SCRG1
Organism: Pan troglodytes

Receptors in cell-cell communication lists:
- BST1: listed by ConnectomeDB2025; inferred from the human pair; PMID 24413464
- CD36: listed by ConnectomeDB2025; inferred from the human pair; PMID 36178190